Pyridoxal 5'-phosphate salvage in Rhizosphaericola mali

Class: Cofactor metabolism. Proteins placed by automatic annotation (unreviewed entries).

Sub-pathway: pyridoxal 5'-phosphate from pyridoxine 5'-phosphate
Step 1 of 1: pyridoxal 5'-phosphate synthase (EC 1.4.3.5). Genes: pdxH (E0W69_013365, A0A5P2G5X8)
  pyridoxine 5'-phosphate + O2 = pyridoxal 5'-phosphate + H2O2 [RHEA:15149]
  pyridoxamine 5'-phosphate + O2 + H2O = pyridoxal 5'-phosphate + H2O2 + NH4(+) [RHEA:15817]
